7,8-dihydroneopterin triphosphate biosynthesis in Microbacterium hatanonis

Class: Cofactor biosynthesis. Proteins placed by automatic annotation (unreviewed entries).

Sub-pathway: 7,8-dihydroneopterin triphosphate from GTP
Step 1 of 1: GTP cyclohydrolase I (EC 3.5.4.16). Genes: folE (FVP77_10425, A0A5C8HVQ3), folE (FVP77_13105, A0A5C8HWN6)
  GTP + H2O = 7,8-dihydroneopterin 3'-triphosphate + formate + H(+) [RHEA:17473]
